# Cell wall organisation > hemicellulose > xylan > modification and degradation

Organism: Prasinoderma coloniale
Source: MapMan bin assignment (PLAZA 5.0)

Cell wall organisation > hemicellulose > xylan > modification and degradation > O-acetyltransferase (RWA) (1):
- PRCOL_00001766

Identifier: 21.2.2.2
Parent bin: Cell wall organisation > hemicellulose > xylan
Child terms with annotated genes: Cell wall organisation > hemicellulose > xylan > modification and degradation > O-acetyltransferase (RWA) (1)
